A KEGG organism pathway
Organism: Bradyrhizobium diazoefficiens USDA 110 (Prokaryotes > Bacteria > Alphaproteobacteria > Bradyrhizobium)
Projected from a reference pathway through KEGG orthologs, so not all of it need apply to this organism.

[Reactions]
* p-Tolualdehyde => Toluate. p-Tolualdehyde + NADP+ + H2O <=> Toluate + NADPH + H+ (R05289, EC 1.2.1.28). Catalysed by benzaldehyde dehydrogenase (NAD): vdh (blr6417).
* 2-Methylbenzaldehyde => o-Toluate. 2-Methylbenzaldehyde + NADP+ + H2O <=> o-Toluate + NADPH + H+ (R05663, EC 1.2.1.28). Catalysed by benzaldehyde dehydrogenase (NAD): vdh.
* 3-Methylbenzaldehyde => m-Methylbenzoate. 3-Methylbenzaldehyde + NADP+ + H2O <=> m-Methylbenzoate + NADPH + H+ (R05664, EC 1.2.1.28). Catalysed by benzaldehyde dehydrogenase (NAD): vdh.
* 4-Methylcatechol => 2-Hydroxy-5-methyl-cis,cis-muconic semialdehyde. 4-Methylcatechol + Oxygen <=> 2-Hydroxy-5-methyl-cis,cis-muconic semialdehyde (R05295, EC 1.13.11.2). Catalysed by catechol 2,3-dioxygenase: bll7273, bll1019.
* 2-Hydroxy-5-methyl-cis,cis-muconate <=> 2-Oxo-5-methyl-cis-muconate (R05389, EC 5.3.2.6). Catalysed by 4-oxalocrotonate tautomerase: bsr5938, bsl7456, bll5259, bsl4019, bsl4953.
* 2,3-Dihydroxytoluene => 2-Hydroxy-6-keto-2,4-heptadienoate. 2,3-Dihydroxytoluene + Oxygen <=> 2-Hydroxy-6-keto-2,4-heptadienoate (R04089, EC 1.13.11.2). Catalysed by catechol 2,3-dioxygenase: bll7273, bll1019.

Name of this pathway: Xylene degradation - Bradyrhizobium diazoefficiens USDA 110
KEGG pathway bja00622
Class: Metabolism > Xenobiotics biodegradation and metabolism
